S-adenosylmethioninamine biosynthesis in Thermosyntropha lipolytica DSM 11003

Class: Amine and polyamine biosynthesis. Proteins placed by automatic annotation (unreviewed entries).

Sub-pathway: S-adenosylmethioninamine from S-adenosyl-L-methionine
Step 1 of 1: adenosylmethionine decarboxylase (EC 4.1.1.50). Genes: speH (SAMN02745221_01232, A0A1M5NKF3)
  S-adenosyl-L-methionine + H(+) = S-adenosyl 3-(methylsulfanyl)propylamine + CO2 [RHEA:15981]
